FAD biosynthesis in Mucilaginibacter polytrichastri

Class: Cofactor biosynthesis. Proteins placed by automatic annotation (unreviewed entries).

Sub-pathway: FAD from FMN
Step 1 of 1: FAD synthase (EC 2.7.7.2); riboflavin kinase (EC 2.7.1.26). Genes: RG47T_3468 (A0A1Q6A1V4)
  FMN + ATP + H(+) = FAD + diphosphate [RHEA:17237]
  riboflavin + ATP = FMN + ADP + H(+) [RHEA:14357]
